PpGpp biosynthesis in Arthrobacter mobilis

Class: Purine metabolism. Proteins placed by automatic annotation (unreviewed entries).

Sub-pathway: ppGpp from GTP
Step 1 of 2: GTP diphosphokinase (EC 2.7.6.5). Genes: HGG74_05890 (A0A7X6HDR3)
  GTP + ATP = guanosine 3'-diphosphate 5'-triphosphate + AMP [RHEA:22088]
